Peptidoglycan biosynthesis - Streptantibioticus cattleyicolor NRRL 8057 = DSM 46488
KEGG pathway scy00550
Organism: Streptantibioticus cattleyicolor NRRL 8057 = DSM 46488 (Prokaryotes > Bacteria > Actinomycetota > Streptantibioticus)
Derived from the reference map by orthology, which does not show that the pathway is active here.
Class: Metabolism > Glycan biosynthesis and metabolism

Peptidoglycan is a macromolecule made of long aminosugar strands cross-linked by short peptides. It forms the cell wall in bacteria surrounding the cytoplasmic membrane. The glycan strands are typically comprised of repeating N-acetylglucosamine (GlcNAc) and N-acetylmuramic acid (MurNAc) disaccharides. Each MurNAc is linked to a peptide of three to five amino acid residues. Disaccharide subunits are first assembled on the cytoplasmic side of the bacterial membrane on a polyisoprenoid anchor (lipid I and II). Polymerization of disaccharide subunits by transglycosylases and cross-linking of glycan strands by transpeptidases occur on the other side of the membrane. Bacterial cell wall biosynthesis inhibitors form a major class of antibiotics.

## Reactions
UDP-N-acetyl-alpha-D-glucosamine => UDP-N-acetyl-3-(1-carboxyvinyl)-D-glucosamine. Phosphoenolpyruvate + UDP-N-acetyl-alpha-D-glucosamine <=> UDP-N-acetyl-3-(1-carboxyvinyl)-D-glucosamine + Orthophosphate (R00660, EC 2.5.1.7). Catalysed by UDP-N-acetylglucosamine 1-carboxyvinyltransferase: SCATT_19640, SCATT_46590.
UDP-N-acetyl-3-(1-carboxyvinyl)-D-glucosamine => UDP-N-acetylmuramate. UDP-N-acetylmuramate + NAD+ <=> UDP-N-acetyl-3-(1-carboxyvinyl)-D-glucosamine + NADH + H+ (R03191, EC 1.3.1.98). Catalysed by UDP-N-acetylmuramate dehydrogenase: SCATT_35440.
UDP-N-acetylmuramate => UDP-N-acetylmuramoyl-L-alanine. ATP + UDP-N-acetylmuramate + L-Alanine <=> ADP + Orthophosphate + UDP-N-acetylmuramoyl-L-alanine (R03193, EC 6.3.2.8). Catalysed by UDP-N-acetylmuramate--alanine ligase: SCATT_46940.
UDP-N-acetylmuramoyl-L-alanine => UDP-N-acetylmuramoyl-L-alanyl-D-glutamate. ATP + UDP-N-acetylmuramoyl-L-alanine + D-Glutamate <=> ADP + Orthophosphate + UDP-N-acetylmuramoyl-L-alanyl-D-glutamate (R02783, EC 6.3.2.9). Catalysed by UDP-N-acetylmuramoylalanine--D-glutamate ligase: SCATT_12030.
UDP-N-acetylmuramoyl-L-alanyl-gamma-D-glutamyl-L-lysine + D-Alanyl-D-alanine => UDPMurNAc(oyl-L-Ala-D-gamma-Glu-L-Lys-D-Ala-D-Ala). ATP + UDP-N-acetylmuramoyl-L-alanyl-gamma-D-glutamyl-L-lysine + D-Alanyl-D-alanine <=> ADP + Orthophosphate + UDPMurNAc(oyl-L-Ala-D-gamma-Glu-L-Lys-D-Ala-D-Ala) (R04573, EC 6.3.2.10). Catalysed by UDP-N-acetylmuramoyl-tripeptide--D-alanyl-D-alanine ligase: SCATT_12050.
UDPMurNAc(oyl-L-Ala-D-gamma-Glu-L-Lys-D-Ala-D-Ala) + di-trans,poly-cis-Undecaprenyl phosphate => MurAc(oyl-L-Ala-D-gamma-Glu-L-Lys-D-Ala-D-Ala)-diphospho-undecaprenol. UDPMurNAc(oyl-L-Ala-D-gamma-Glu-L-Lys-D-Ala-D-Ala) + di-trans,poly-cis-Undecaprenyl phosphate <=> UMP + MurAc(oyl-L-Ala-D-gamma-Glu-L-Lys-D-Ala-D-Ala)-diphospho-undecaprenol (R05629, EC 2.7.8.13). Catalysed by phospho-N-acetylmuramoyl-pentapeptide-transferase: SCATT_12040.
MurAc(oyl-L-Ala-D-gamma-Glu-L-Lys-D-Ala-D-Ala)-diphospho-undecaprenol => Undecaprenyl-diphospho-N-acetylmuramoyl-(N-acetylglucosamine)-L-alanyl-gamma-D-glutamyl-L-lysyl-D-alanyl-D-alanine. MurAc(oyl-L-Ala-D-gamma-Glu-L-Lys-D-Ala-D-Ala)-diphospho-undecaprenol + UDP-N-acetyl-alpha-D-glucosamine <=> Undecaprenyl-diphospho-N-acetylmuramoyl-(N-acetylglucosamine)-L-alanyl-gamma-D-glutamyl-L-lysyl-D-alanyl-D-alanine + UDP (R05662, EC 2.4.1.227). Catalysed by UDP-N-acetylglucosamine--N-acetylmuramyl-(pentapeptide) pyrophosphoryl-undecaprenol N-acetylglucosamine transferase: SCATT_03290, SCATT_12010.
Undecaprenyl-diphospho-N-acetylmuramoyl-(N-acetylglucosamine)-L-alanyl-gamma-D-glutamyl-L-lysyl-D-alanyl-D-alanine => Undecaprenyl-diphospho-N-acetylmuramoyl-(N-acetylglucosamine)-L-alanyl-D-isoglutaminyl-L-lysyl-D-alanyl-D-alanine. ATP + Undecaprenyl-diphospho-N-acetylmuramoyl-(N-acetylglucosamine)-L-alanyl-gamma-D-glutamyl-L-lysyl-D-alanyl-D-alanine + Ammonia <=> ADP + Orthophosphate + Undecaprenyl-diphospho-N-acetylmuramoyl-(N-acetylglucosamine)-L-alanyl-D-isoglutaminyl-L-lysyl-D-alanyl-D-alanine (R05030, EC 6.3.5.13). Catalysed by lipid II isoglutaminyl synthase (glutamine-hydrolysing): SCATT_03400; lipid II isoglutaminyl synthase (glutamine-hydrolysing): SCATT_03390.
UDP-N-acetylmuramoyl-L-alanyl-D-glutamate => UDP-N-acetylmuramoyl-L-alanyl-gamma-D-glutamyl-meso-2,6-diaminopimelate. ATP + UDP-N-acetylmuramoyl-L-alanyl-D-glutamate + meso-2,6-Diaminoheptanedioate <=> ADP + Orthophosphate + UDP-N-acetylmuramoyl-L-alanyl-gamma-D-glutamyl-meso-2,6-diaminopimelate (R02788, EC 6.3.2.13). Catalysed by UDP-N-acetylmuramoyl-L-alanyl-D-glutamate--2,6-diaminopimelate ligase: SCATT_12060.
UDP-N-acetylmuramoyl-L-alanyl-gamma-D-glutamyl-meso-2,6-diaminopimelate + D-Alanyl-D-alanine => UDP-N-acetylmuramoyl-L-alanyl-D-glutamyl-6-carboxy-L-lysyl-D-alanyl-D-alanine. ATP + UDP-N-acetylmuramoyl-L-alanyl-gamma-D-glutamyl-meso-2,6-diaminopimelate + D-Alanyl-D-alanine <=> ADP + Orthophosphate + UDP-N-acetylmuramoyl-L-alanyl-D-glutamyl-6-carboxy-L-lysyl-D-alanyl-D-alanine (R04617, EC 6.3.2.10). Catalysed by UDP-N-acetylmuramoyl-tripeptide--D-alanyl-D-alanine ligase: SCATT_12050.
UDP-N-acetylmuramoyl-L-alanyl-D-glutamyl-6-carboxy-L-lysyl-D-alanyl-D-alanine + di-trans,poly-cis-Undecaprenyl phosphate => Undecaprenyl-diphospho-N-acetylmuramoyl-L-alanyl-D-glutamyl-meso-2,6-diaminopimeloyl-D-alanyl-D-alanine. UDP-N-acetylmuramoyl-L-alanyl-D-glutamyl-6-carboxy-L-lysyl-D-alanyl-D-alanine + di-trans,poly-cis-Undecaprenyl phosphate <=> UMP + Undecaprenyl-diphospho-N-acetylmuramoyl-L-alanyl-D-glutamyl-meso-2,6-diaminopimeloyl-D-alanyl-D-alanine (R05630, EC 2.7.8.13). Catalysed by phospho-N-acetylmuramoyl-pentapeptide-transferase: SCATT_12040.
Undecaprenyl-diphospho-N-acetylmuramoyl-L-alanyl-D-glutamyl-meso-2,6-diaminopimeloyl-D-alanyl-D-alanine => Undecaprenyl-diphospho-N-acetylmuramoyl-(N-acetylglucosamine)-L-alanyl-D-glutamyl-meso-2,6-diaminopimeloyl-D-alanyl-D-alanine. Undecaprenyl-diphospho-N-acetylmuramoyl-L-alanyl-D-glutamyl-meso-2,6-diaminopimeloyl-D-alanyl-D-alanine + UDP-N-acetyl-alpha-D-glucosamine <=> Undecaprenyl-diphospho-N-acetylmuramoyl-(N-acetylglucosamine)-L-alanyl-D-glutamyl-meso-2,6-diaminopimeloyl-D-alanyl-D-alanine + UDP (R05032, EC 2.4.1.227). Catalysed by UDP-N-acetylglucosamine--N-acetylmuramyl-(pentapeptide) pyrophosphoryl-undecaprenol N-acetylglucosamine transferase: SCATT_03290, SCATT_12010.
UDP-N-acetyl-3-(1-carboxyvinyl)-D-glucosamine => UDP-N-acetylmuramate. UDP-N-acetylmuramate + NADP+ <=> UDP-N-acetyl-3-(1-carboxyvinyl)-D-glucosamine + NADPH + H+ (R03192, EC 1.3.1.98). Catalysed by UDP-N-acetylmuramate dehydrogenase: SCATT_35440.
D-Alanine <=> D-Alanyl-D-alanine. ATP + 2 D-Alanine <=> ADP + Orthophosphate + D-Alanyl-D-alanine (R01150, EC 6.3.2.4). Catalysed by D-alanine-D-alanine ligase: SCATT_43830.
trans,trans-Farnesyl diphosphate => di-trans,poly-cis-Undecaprenyl diphosphate. trans,trans-Farnesyl diphosphate + 8 Isopentenyl diphosphate <=> di-trans,poly-cis-Undecaprenyl diphosphate + 8 Diphosphate (R06447, EC 2.5.1.31). Catalysed by undecaprenyl diphosphate synthase: SCATT_15770.
di-trans,poly-cis-Undecaprenyl diphosphate => di-trans,poly-cis-Undecaprenyl phosphate. di-trans,poly-cis-Undecaprenyl diphosphate + H2O <=> di-trans,poly-cis-Undecaprenyl phosphate + Orthophosphate (R05627, EC 3.6.1.27). Catalysed by undecaprenyl-diphosphatase: SCATT_49600; undecaprenyl-diphosphatase: SCATT_25740.

## Other genes on the map
SCATT_38910: penicillin-binding protein [K05366; EC 2.4.99.28, 3.4.16.4]
SCATT_17240: penicillin-binding protein [K05515; EC 3.4.16.4]
SCATT_56770: penicillin-binding protein [K05515; EC 3.4.16.4]
SCATT_12070: cell division protein FtsI/penicillin-binding protein [K03587; EC 3.4.16.4]
SCATT_18950: putative penicillin-binding protein [K05364]
SCATT_30790: penicillin-binding protein [K05364]
SCATT_41420: secreted penicillin-binding protein [K05364]
SCATT_01200: D-alanyl-D-alanine carboxypeptidase [K07258; EC 3.4.16.4]
SCATT_23180: peptidase S11 D-alanyl-D-alanine carboxypeptidase 1 [K07258; EC 3.4.16.4]
SCATT_37450: D-alanyl-D-alanine carboxypeptidase [K07258; EC 3.4.16.4]
SCATT_56910: penicillin binding protein PbpA [K07258; EC 3.4.16.4]
SCATT_p04770: D-alanyl-D-alanine carboxypeptidase [K07258; EC 3.4.16.4]
SCATT_p07590: D-alanyl-D-alanine carboxypeptidase [K07258; EC 3.4.16.4]
SCATT_p16630: D-alanyl-D-alanine carboxypeptidase [K07258; EC 3.4.16.4]

## Compounds on the reference map, across all species
UDP-N-acetyl-alpha-D-glucosamine; D-Alanine; trans,trans-Farnesyl diphosphate; UDP-N-acetylmuramoyl-L-alanyl-D-glutamate; D-Alanyl-D-alanine; UDP-N-acetylmuramate; UDP-N-acetylmuramoyl-L-alanine; di-trans,poly-cis-Undecaprenyl diphosphate; UDP-N-acetyl-3-(1-carboxyvinyl)-D-glucosamine; UDPMurNAc(oyl-L-Ala-D-gamma-Glu-L-Lys-D-Ala-D-Ala); MurAc(oyl-L-Ala-D-gamma-Glu-L-Lys-D-Ala-D-Ala)-diphospho-undecaprenol; UDP-N-acetylmuramoyl-L-alanyl-gamma-D-glutamyl-meso-2,6-diaminopimelate; UDP-N-acetylmuramoyl-L-alanyl-D-glutamyl-6-carboxy-L-lysyl-D-alanyl-D-alanine; UDP-N-acetylmuramoyl-L-alanyl-gamma-D-glutamyl-L-lysine; Undecaprenyl-diphospho-N-acetylmuramoyl-(N-acetylglucosamine)-L-alanyl-gamma-D-glutamyl-L-lysyl-D-alanyl-D-alanine; Undecaprenyl-diphospho-N-acetylmuramoyl-(N-acetylglucosamine)-L-alanyl-D-isoglutaminyl-L-lysyl-D-alanyl-D-alanine; Undecaprenyl-diphospho-N-acetylmuramoyl-(N-acetylglucosamine)-L-alanyl-D-isoglutaminyl-L-lysyl-(glycyl)5-D-alanyl-D-alanine; Crosslinked peptidoglycan; Undecaprenyl-diphospho-N-acetylmuramoyl-L-alanyl-D-glutamyl-meso-2,6-diaminopimeloyl-D-alanyl-D-alanine; Undecaprenyl-diphospho-N-acetylmuramoyl-(N-acetylglucosamine)-L-alanyl-D-glutamyl-meso-2,6-diaminopimeloyl-D-alanyl-D-alanine; Undecaprenyl-diphospho-N-acetylmuramoyl-(N-acetylglucosamine)-L-alanyl-D-isoglutaminyl-L-lysyl-(glycyl)-D-alanyl-D-alanine; Undecaprenyl-diphospho-N-acetylmuramoyl-(N-acetylglucosamine)-L-alanyl-D-isoglutaminyl-L-lysyl-(glycyl)3-D-alanyl-D-alanine; Undecaprenyl-diphospho-N-acetylmuramoyl-(N-acetylglucosamine)-L-alanyl-gamma-D-glutamyl-L-lysyl-(L-alanyl-L-alanyl)-D-alanyl-D-alanine; Undecaprenyl-diphospho-N-acetylmuramoyl-(N-acetylglucosamine)-L-alanyl-gamma-D-glutamyl-L-lysyl-(L-alanyl)-D-alanyl-D-alanine; di-trans,poly-cis-Undecaprenyl phosphate; di-trans,poly-cis-Undecaprenol; UDP-N-acetyl-alpha-D-muramoyl-L-alanyl-L-glutamate

## Related pathways
D-Amino acid metabolism; Amino sugar and nucleotide sugar metabolism; Terpenoid backbone biosynthesis
